L-threonine biosynthesis in Paracoccus isoporae

Class: Amino-acid biosynthesis. Proteins placed by automatic annotation (unreviewed entries).

Sub-pathway: L-threonine from L-aspartate
Step 1 of 5: aspartate kinase (EC 2.7.2.4). Genes: SAMN05421538_1109 (A0A1G7F4N5)
  L-aspartate + ATP = 4-phospho-L-aspartate + ADP [RHEA:23776]
Step 2 of 5: aspartate-semialdehyde dehydrogenase (EC 1.2.1.11). Genes: SAMN05421538_101523 (A0A1G6UG17)
  L-aspartate 4-semialdehyde + phosphate + NADP(+) = 4-phospho-L-aspartate + NADPH + H(+) [RHEA:24284]

Not placed at a step:
Other members. Genes: SAMN05421538_102499 (A0A1G6XTV9)
